Valine, leucine, and isoleucine metabolism in Oncorhynchus tshawytscha
Subsystem of 74940 (GEMsforTrophicLevels), a genome-scale metabolic model of Oncorhynchus tshawytscha. It holds 58 reactions and 180 genes.

reaction | equation | compartment | EC | gene rule | PMID
HMR_3747 | AKG + valine => 3-methyl-2-oxobutyrate + glutamate | cytosol | 2.6.1.42 | LOC112215031 or LOC112217172 | -
Formation of 2-Hydroxy-Isovalerate | 3-methyl-2-oxobutyrate + H+ + NADH <=> NAD+ + 2-Hydroxy-Isovalerate | cytosol | 1.1.1.27 | ((LOC112214409 or LOC112216795 or slc25a3b) and (LOC112232342 or ldha or ENSOTSG00005045730)) or LOC112214409 or LOC112232342 or uevld or ldha or LOC112216795 or slc25a3b or ENSOTSG00005045730 | 1429566
HMR_3777 | AKG + isoleucine => 2-oxo-3-methylvalerate + glutamate | cytosol | 2.6.1.42 | LOC112215031 or LOC112217172 | -
Formation of 2-Hydroxy-3-Methyl-Valerate | 2-oxo-3-methylvalerate + H+ + NADH <=> NAD+ + 2-Hydroxy-3-Methyl-Valerate | cytosol | 1.1.1.27 | ((LOC112214409 or LOC112216795 or slc25a3b) and (LOC112232342 or ldha or ENSOTSG00005045730)) or LOC112214409 or LOC112232342 or uevld or ldha or LOC112216795 or slc25a3b or ENSOTSG00005045730 | 1429566
HMR_4797 | 2-methyl-3-oxopropanoate + H2O + NAD+ => 2 H+ + methylmalonate + NADH | cytosol | 1.2.1.3 | ENSOTSG00005018406 or aldh3a2b or ENSOTSG00005018883 or aldh9a1a.1 or ENSOTSG00005020216 or ENSOTSG00005020254 or ENSOTSG00005020757 or ENSOTSG00005020926 or LOC112227395 or LOC112240293 or LOC112247463 or ENSOTSG00005032898 or aldh9a1b or ENSOTSG00005039202 or LOC112245903 or aldh7a1 or LOC112239159 | 10947204, 10989432, 1527093, 16683190, 8120000, 8155713, 8634152, 9787093
HMR_6923 | AKG + leucine => 4-methyl-2-oxopentanoate + glutamate | cytosol | 2.6.1.42, 2.6.1.6 | LOC112215031 or LOC112217172 | -
HMR_6924 | 4-methyl-2-oxopentanoate + O2 => beta-hydroxy-beta-methylbutyrate + CO2 | cytosol | 1.13.11.- | LOC112226389 or LOC112217364 or ENSOTSG00005030322 or LOC112217711 | 11027593
HMR_6925 | 4-methyl-2-oxopentanoate + H+ + NADH <=> alpha-hydroxyisocaproic acid + NAD+ | cytosol | 1.1.1.- | ENSOTSG00005000244 or ENSOTSG00005000455 or rdh14b or zgc:113054 or ENSOTSG00005002507 or ENSOTSG00005003199 or rdh14a or ENSOTSG00005003922 or ENSOTSG00005004505 or zgc:65997 or LOC112223708 or ENSOTSG00005008027 or ENSOTSG00005008258 or ENSOTSG00005012442 or LOC112235592 or sdr42e1 or ENSOTSG00005014884 or zgc:158868 or ENSOTSG00005015889 or ENSOTSG00005016051 or rdh10a or ENSOTSG00005018068 or ENSOTSG00005018088 or ENSOTSG00005018117 or ENSOTSG00005018364 or ENSOTSG00005018404 or ENSOTSG00005018470 or ENSOTSG00005018546 or ENSOTSG00005018798 or ENSOTSG00005018922 or ENSOTSG00005019104 or ENSOTSG00005019487 or ENSOTSG00005019589 or ENSOTSG00005019635 or LOC112261663 or ENSOTSG00005019673 or ENSOTSG00005019674 or ENSOTSG00005020042 or ENSOTSG00005020063 or ENSOTSG00005020277 or LOC112226905 or ENSOTSG00005020707 or ENSOTSG00005020709 or ENSOTSG00005020837 or ENSOTSG00005020888 or ENSOTSG00005020900 or ENSOTSG00005020907 or zgc:101858 or ENSOTSG00005020928 or ENSOTSG00005021043 or ENSOTSG00005021070 or ENSOTSG00005021218 or ENSOTSG00005021220 or ENSOTSG00005021249 or ENSOTSG00005021255 or ENSOTSG00005022075 or LOC112234086 or hsd17b8 or sdr16c5b or ENSOTSG00005023447 or zgc:101765 or ENSOTSG00005024451 or ENSOTSG00005024472 or ENSOTSG00005024475 or ENSOTSG00005024483 or ENSOTSG00005024528 or LOC112214630 or LOC112248973 or ENSOTSG00005027095 or LOC112250860 or ENSOTSG00005029466 or LOC112227030 or LOC112248991 or mdh1b or hsd3b7 or LOC112227208 or ENSOTSG00005037521 or LOC112220715 or ENSOTSG00005039993 or ENSOTSG00005041053 or zgc:56622 or akr1a1a or ENSOTSG00005044700 or bdh2 or ENSOTSG00005044811 or ENSOTSG00005045453 or htatip2 or ENSOTSG00005046430 or ENSOTSG00005046542 or ENSOTSG00005047139 or ENSOTSG00005047140 | 6434570, 6688766
HMR_6927 | 2-methylglutaconic acid + CoA + H+ <=> 2-methylglutaconyl-CoA + H2O | mitochondria | 6.4.1.4 | (ENSOTSG00005022515 or ENSOTSG00005024548) and mccc2 | 7059658
HMR_6926 | 2-methylglutaconyl-CoA + ADP + H+ + Pi <=> ATP + HCO3- + tiglyl-CoA | mitochondria | 6.4.1.4 | (ENSOTSG00005022515 or ENSOTSG00005024548) and mccc2 | 7059658
HMR_3208 | ATP + HCO3- + propanoyl-CoA => ADP + H+ + methylmalonyl-CoA + Pi | mitochondria | 6.4.1.3 | pcca and ENSOTSG00005018069 | 2740237, 6765947
HMR_3213 | methylmalonyl-CoA => (R)-methylmalonyl-CoA | mitochondria | 5.1.99.1 | ENSOTSG00005005678 or LOC112235776 or ENSOTSG00005043206 | 11481338, 2862845, 3071715, 13934211
HMR_3215 | (R)-methylmalonyl-CoA => succinyl-CoA | mitochondria | 5.4.99.2 | ENSOTSG00005028812 or ENSOTSG00005040215 or ENSOTSG00005040284 | 2453061, 6124211, 9285782
HMR_8787 | H+ + methylmalonyl-CoA => CO2 + propanoyl-CoA | mitochondria | 4.1.1.9 | ENSOTSG00005006582 or ENSOTSG00005016510 or ENSOTSG00005045744 | -
HMR_3211 | propanoyl-CoA + ubiquinone => acrylyl-CoA + ubiquinol | mitochondria | 1.3.8.7 | ENSOTSG00005004127 or ENSOTSG00005039816 | 10502673, 3597357, 4062874
HMR_3796 | AMP + H+ + propanoyl-CoA <=> CoA + propinol adenylate | mitochondria | 6.2.1.1, 6.2.1.17 | acss3 or LOC112215859 or acss1 or ENSOTSG00005042257 or LOC112222092 | 10843999, 1924964, 2009071, 2884217, 7341659
(S)-Methylmalonyl Coenzyme A Hydrolase | H2O + methylmalonyl-CoA <=> CoA + H+ + methylmalonate | mitochondria | 3.1.2.17 | - | 3071714, 6885824
HMR_3763 | CoA + H+ + methylmalonate => (R)-methylmalonyl-CoA + H2O | mitochondria | 3.1.2.17, 1.2.1.18 | ENSOTSG00005002555 or ENSOTSG00005004526 or ENSOTSG00005017753 or LOC112217831 or LOC112250560 | 3071714, 6885824
HMR_3773 | 3-methylcrotonyl-CoA + ATP + HCO3- => 3-methylglutaconyl-CoA + ADP + H+ + Pi | mitochondria | 6.4.1.4 | (ENSOTSG00005022515 or ENSOTSG00005024548) and mccc2 | 11401427
HMR_3775 | 3-methylglutaconyl-CoA + H2O <=> HMG-CoA | mitochondria | 4.2.1.18 | auh | 3071703
Formation of 3-Methyl-Glutaconate | 3-methylglutaconyl-CoA + H2O => CoA + H+ + 3-Methyl-Glutaconate | mitochondria | - | - | 7603789
HMR_3783 | 2-methylbutyryl-CoA + ubiquinone <=> tiglyl-CoA + ubiquinol | mitochondria | 1.3.8.1, 1.3.99.12 | LOC112230855 or LOC112220230 or ENSOTSG00005018127 or ENSOTSG00005018419 or ENSOTSG00005024490 | 6401712
HMR_3785 | H2O + tiglyl-CoA => (S)-3-hydroxy-2-methylbutyryl-CoA | mitochondria | 4.2.1.17 | (LOC112256902 or hadhab) and ehhadh and echs1 | 10671535, 12467702
HMR_3823 | (S)-3-hydroxy-2-methylbutyryl-CoA + NAD+ <=> 2-methylacetoacetyl-CoA + H+ + NADH | mitochondria | 1.1.1.178, 1.1.1.35 | hsd17b10 or ENSOTSG00005019584 or ENSOTSG00005024468 | 10329704, 7639524, 8687463
HMR_3206 | 2-methylacetoacetyl-CoA + CoA => acetyl-CoA + propanoyl-CoA | mitochondria | 2.3.1.16 | (LOC112256902 or hadhab) and (acaa2 or LOC112248600) and hadhb | 10064897, 1121274, 15043762, 2575092, 6378901, 7958339
Acetylation of Isoleucine | acetyl-CoA + isoleucine => CoA + H+ + Acetyl Isoleucine (Chemspider Id: 9964364) | mitochondria | - | - | 24816252
Acetylation of Leucine | acetyl-CoA + leucine => CoA + H+ + N-Acetylleucine | mitochondria | - | - | 24816252
Formation of 2-Methyl-3-Hydroxy-Butyrate | (S)-3-hydroxy-2-methylbutyryl-CoA + H2O => CoA + H+ + 2-Methyl-3-Hydroxy-Butyrate | mitochondria | - | - | 10755375, 1861461, 8487503
HMR_3769 | 3-methylcrotonyl-CoA + ubiquinol <=> isovaleryl-CoA + ubiquinone | mitochondria | 1.3.8.4 | ivd | 3597357, 9214289
HMR_3790 | 2-methyl-3-oxopropanoate + H2O + O2 => H+ + H2O2 + methylmalonate | cytosol | 1.2.3.1 | aox6 | 11569919, 16143537
3-Hydroxyisobutyryl Coenzyme A Hydrolase, Mitochondrial | H2O + (S)-3-Hydroxyisobutyryl Coenzyme A => 3-hydroxyisobutyrate + CoA + H+ | mitochondria | 3.1.2.4 | - | 8824301
HMR_3757 | 3-hydroxyisobutyrate + NAD+ => 2-methyl-3-oxopropanoate + H+ + NADH | mitochondria | 1.1.1.31, 1.1.1.35 | hsd17b10 or ENSOTSG00005019584 or ENSOTSG00005024468 or hibadhb | 10329704, 10989433, 16466957, 16794601, 6773478, 8313870, 8687463
HMR_3761 | 2-methyl-3-oxopropanoate + CoA + NAD+ => (R)-methylmalonyl-CoA + H+ + NADH | mitochondria | 1.2.1.18 | ENSOTSG00005002555 or ENSOTSG00005004526 or ENSOTSG00005017753 or LOC112217831 or LOC112250560 | 10989432, 2768248
HMR_3795 | 2-methyl-3-oxopropanoate + CoA + NAD+ => CO2 + NADH + propanoyl-CoA | mitochondria | 1.2.1.27 | ENSOTSG00005002555 or ENSOTSG00005004526 or ENSOTSG00005017753 or LOC112217831 or LOC112250560 | 10989432, 1527093, 2768248, 8120000
HMR_8088 | 2-methyl-3-oxopropanoate + glutamate <=> AKG + L-3-amino-isobutanoate | mitochondria | 2.6.1.22 | LOC112238371 | -
HMR_3744 | AKG + valine => 3-methyl-2-oxobutyrate + glutamate | mitochondria | 2.6.1.42 | ENSOTSG00005023008 or ENSOTSG00005041091 or ENSOTSG00005044731 | 12234469, 12504794, 8938168, 9681479, 974100
HMR_3748 | 3-methyl-2-oxobutyrate + CoA + NAD+ => CO2 + isobutyryl-CoA + NADH | mitochondria | 1.2.1.25 | (ENSOTSG00005001676 or ENSOTSG00005006087 or LOC112223149) and tmem91 and bckdha | -
HMR_6417 | CoA + S-(2-methylpropanoyl)-dihydrolipoamide <=> dihydrolipoamide + isobutyryl-CoA | mitochondria | 2.3.1.168 | dbt or LOC112252089 | 9665099, 2699399
HMR_3751 | isobutyryl-CoA + ubiquinone => methacrylyl-CoA + ubiquinol | mitochondria | 1.3.8.1, 1.3.99.12 | LOC112230855 or LOC112220230 or ENSOTSG00005018127 or ENSOTSG00005018419 or ENSOTSG00005024490 | 12855692, 6401712, 6874697, 3597357
HMR_3753 | H2O + methacrylyl-CoA => 3-hydroxyisobutyryl-CoA | mitochondria | 4.2.1.17 | (LOC112256902 or hadhab) and ehhadh and echs1 | 10671535, 12467702
HMR_3755 | 3-hydroxyisobutyryl-CoA + H2O => 3-hydroxyisobutyrate + CoA + H+ | mitochondria | 3.1.2.4 | LOC112235297 or LOC121841028 | 11580916, 8188708
HMR_6416 | 3-methyl-2-oxobutyrate + H+ + lipoamide => CO2 + S-(2-methylpropanoyl)-dihydrolipoamide | mitochondria | 1.2.4.4 | (ENSOTSG00005001676 or ENSOTSG00005006087 or LOC112223149) and tmem91 and bckdha | 11839747, 12387880, 15576032
HMR_3792 | 2-methyl-3-oxopropanoate + glutamate <=> AKG + D-3-amino-isobutanoate | mitochondria | 2.6.1.22, 2.6.1.40 | agxt2 or LOC112238371 | 5773299
HMR_3778 | AKG + isoleucine => 2-oxo-3-methylvalerate + glutamate | mitochondria | 2.6.1.42 | ENSOTSG00005023008 or ENSOTSG00005041091 or ENSOTSG00005044731 | 12234469, 12504794, 8938168, 9681479, 974100
HMR_6419 | 2-oxo-3-methylvalerate + H+ + lipoamide => CO2 + S-(2-methylbutanoyl)-dihydrolipoamide | mitochondria | 1.2.4.4 | (ENSOTSG00005001676 or ENSOTSG00005006087 or LOC112223149) and tmem91 and bckdha | 11839747, 12387880, 15576032
HMR_6420 | CoA + S-(2-methylbutanoyl)-dihydrolipoamide => 2-methylbutyryl-CoA + dihydrolipoamide | mitochondria | 2.3.1.168 | dbt or LOC112252089 | 1943690
HMR_3780 | 2-oxo-3-methylvalerate + CoA + NAD+ => 2-methylbutyryl-CoA + CO2 + NADH | mitochondria | 1.2.1.25 | (ENSOTSG00005001676 or ENSOTSG00005006087 or LOC112223149) and tmem91 and bckdha | -
HMR_3765 | AKG + leucine => 4-methyl-2-oxopentanoate + glutamate | mitochondria | 2.6.1.42, 2.6.1.6 | ENSOTSG00005023008 or ENSOTSG00005041091 or ENSOTSG00005044731 | 12234469, 12504794, 8938168, 9681479, 974100
HMR_6421 | 4-methyl-2-oxopentanoate + H+ + lipoamide => CO2 + S-(3-methylbutanoyl)-dihydrolipoamide | mitochondria | 1.2.4.4 | (ENSOTSG00005001676 or ENSOTSG00005006087 or LOC112223149) and tmem91 and bckdha | 11839747, 12387880, 15576032
HMR_6422 | CoA + S-(3-methylbutanoyl)-dihydrolipoamide => dihydrolipoamide + isovaleryl-CoA | mitochondria | 2.3.1.168 | dbt or LOC112252089 | 1943690
HMR_3767 | 4-methyl-2-oxopentanoate + CoA + NAD+ => CO2 + isovaleryl-CoA + NADH | mitochondria | 1.2.1.25 | (ENSOTSG00005001676 or ENSOTSG00005006087 or LOC112223149) and tmem91 and bckdha | -
HMR_3759 | 2-methyl-3-oxopropanoate + H2O + NAD+ => 2 H+ + methylmalonate + NADH | mitochondria | 1.2.1.3, 1.2.3.1 | ENSOTSG00005018406 or aldh3a2b or ENSOTSG00005018883 or aldh9a1a.1 or ENSOTSG00005020216 or ENSOTSG00005020254 or ENSOTSG00005020757 or ENSOTSG00005020926 or aox6 or LOC112227395 or LOC112240293 or LOC112247463 or ENSOTSG00005032898 or aldh9a1b or ENSOTSG00005039202 or LOC112245903 or aldh7a1 or LOC112239159 | 10947204, 10989432, 1527093, 16683190, 8120000, 8155713, 8634152, 9787093
Methylmalonyl Coenzyme A Decarboxylase | H+ + methylmalonyl-CoA => CO2 + propanoyl-CoA | cytosol | 4.1.1.9 | ENSOTSG00005006582 or ENSOTSG00005016510 or ENSOTSG00005045744 | 12123667, 12955715
Methylmalonyl Coenzyme A Decarboxylase, Peroxisomal | H+ + methylmalonyl-CoA => CO2 + propanoyl-CoA | peroxisome | 4.1.1.9 | ENSOTSG00005006582 or ENSOTSG00005016510 or ENSOTSG00005045744 | 12123667, 12955715
Glycine N-Acyltransferase, Phenylacetate | glycine + phenylacetyl-CoA => CoA + H+ + Phenylacetylglycine_phacgly | cytosol | 2.3.1.13 | - | -
Formation of 3-Hydroxy-3-Methyl-Glutarate | H2O + HMG-CoA => CoA + H+ + 3-Hydroxy-3-Methyl-Glutarate | cytosol | - | - | 11755680, 20470824
Formation of 3-Methyl-Glutarate | H+ + NADPH + 3-Methyl-Glutaconate => NADP+ + 3-Methyl-Glutarate | cytosol | - | - | 20882351, 21050883
Formation of 3-Hydroxy-Isovalerate | H2O + 3-Hydroxyisovaleryl Coenzyme A => CoA + H+ + 3-Hydroxyisovaleric Acid | mitochondria | - | - | 4684367, 7116632

Genes: LOC112256902, hadhab, acaa2, LOC112248600, hadhb, pcca, ENSOTSG00005018069, ENSOTSG00005004127, ENSOTSG00005039816, ENSOTSG00005005678, LOC112235776, ENSOTSG00005043206, ENSOTSG00005028812, ENSOTSG00005040215, ENSOTSG00005040284, LOC112215031, LOC112217172, ENSOTSG00005023008, ENSOTSG00005041091, ENSOTSG00005044731, hsd17b10, ENSOTSG00005019584, ENSOTSG00005024468, hibadhb, ENSOTSG00005002555, ENSOTSG00005004526, ENSOTSG00005017753, LOC112217831, LOC112250560, ENSOTSG00005018406, aldh3a2b, ENSOTSG00005018883, aldh9a1a.1, ENSOTSG00005020216, ENSOTSG00005020254, ENSOTSG00005020757, ENSOTSG00005020926, LOC112227395, LOC112240293, LOC112247463, ENSOTSG00005032898, aldh9a1b, ENSOTSG00005039202, LOC112245903, aldh7a1, LOC112239159, dbt, LOC112252089, ENSOTSG00005001676, ENSOTSG00005006087, LOC112223149, tmem91, bckdha, LOC112226389, LOC112217364, ENSOTSG00005030322, LOC112217711, ENSOTSG00005000244, ENSOTSG00005000455, rdh14b, zgc:113054, ENSOTSG00005002507, ENSOTSG00005003199, rdh14a, ENSOTSG00005003922, ENSOTSG00005004505, zgc:65997, LOC112223708, ENSOTSG00005008027, ENSOTSG00005008258, ENSOTSG00005012442, LOC112235592, sdr42e1, ENSOTSG00005014884, zgc:158868, ENSOTSG00005015889, ENSOTSG00005016051, rdh10a, ENSOTSG00005018068, ENSOTSG00005018088, ENSOTSG00005018117, ENSOTSG00005018364, ENSOTSG00005018404, ENSOTSG00005018470, ENSOTSG00005018546, ENSOTSG00005018798, ENSOTSG00005018922, ENSOTSG00005019104, ENSOTSG00005019487, ENSOTSG00005019589, ENSOTSG00005019635, LOC112261663, ENSOTSG00005019673, ENSOTSG00005019674, ENSOTSG00005020042, ENSOTSG00005020063, ENSOTSG00005020277, LOC112226905, ENSOTSG00005020707, ENSOTSG00005020709, ENSOTSG00005020837, ENSOTSG00005020888, ENSOTSG00005020900, ENSOTSG00005020907, zgc:101858, ENSOTSG00005020928, ENSOTSG00005021043, ENSOTSG00005021070, ENSOTSG00005021218, ENSOTSG00005021220, ENSOTSG00005021249, ENSOTSG00005021255, ENSOTSG00005022075, LOC112234086, hsd17b8, sdr16c5b, ENSOTSG00005023447, zgc:101765, ENSOTSG00005024451, ENSOTSG00005024472, ENSOTSG00005024475, ENSOTSG00005024483, ENSOTSG00005024528, LOC112214630, LOC112248973, ENSOTSG00005027095, LOC112250860, ENSOTSG00005029466, LOC112227030, LOC112248991, mdh1b, hsd3b7, LOC112227208, ENSOTSG00005037521, LOC112220715, ENSOTSG00005039993, ENSOTSG00005041053, zgc:56622, akr1a1a, ENSOTSG00005044700, bdh2, ENSOTSG00005044811, ENSOTSG00005045453, htatip2, ENSOTSG00005046430, ENSOTSG00005046542, ENSOTSG00005047139, ENSOTSG00005047140, ENSOTSG00005022515, ENSOTSG00005024548, mccc2, LOC112238371, ENSOTSG00005006582, ENSOTSG00005016510, ENSOTSG00005045744, LOC112230855, LOC112220230, ENSOTSG00005018127, ENSOTSG00005018419, ENSOTSG00005024490, ehhadh, echs1, LOC112235297, LOC121841028, aox6, ivd, auh, agxt2, acss3, LOC112215859, acss1, ENSOTSG00005042257, LOC112222092, LOC112214409, LOC112216795, slc25a3b, LOC112232342, ldha, ENSOTSG00005045730, uevld